A KEGG organism pathway
Organism: Brevibacillus parabrevis (Prokaryotes > Bacteria > Bacilli > Brevibacillus)
Genes are placed on KEGG's reference pathway by orthology. The organism may not use every step.

[Reaction sequence 1]
1. 5-Phospho-alpha-D-ribose 1-diphosphate + L-Glutamine => 5-Phosphoribosylamine. 5-Phosphoribosylamine + Diphosphate + L-Glutamate <=> L-Glutamine + 5-Phospho-alpha-D-ribose 1-diphosphate + H2O (R01072, EC 2.4.2.14). Catalysed by amidophosphoribosyltransferase: purF (PSE45_03465).
2. 5-Phosphoribosylamine => 5'-Phosphoribosylglycinamide. ATP + 5-Phosphoribosylamine + Glycine <=> ADP + Orthophosphate + 5'-Phosphoribosylglycinamide (R04144, EC 6.3.4.13). Catalysed by phosphoribosylamine---glycine ligase: purD (PSE45_03495).
3. 5'-Phosphoribosylglycinamide => 5'-Phosphoribosyl-N-formylglycinamide. 10-Formyltetrahydrofolate + 5'-Phosphoribosylglycinamide <=> Tetrahydrofolate + 5'-Phosphoribosyl-N-formylglycinamide (R04325, EC 2.1.2.2). Catalysed by phosphoribosylglycinamide formyltransferase 1: purN (PSE45_03475).
4. 5'-Phosphoribosyl-N-formylglycinamide => 2-(Formamido)-N1-(5'-phosphoribosyl)acetamidine. ATP + 5'-Phosphoribosyl-N-formylglycinamide + L-Glutamine + H2O <=> ADP + Orthophosphate + 2-(Formamido)-N1-(5'-phosphoribosyl)acetamidine + L-Glutamate (R04463, EC 6.3.5.3). Catalysed by phosphoribosylformylglycinamidine synthase subunit PurS: purS (PSE45_03450); phosphoribosylformylglycinamidine synthase subunit PurQ / glutaminase: purQ (PSE45_03455); phosphoribosylformylglycinamidine synthase subunit PurL: purL (PSE45_03460).
5. 2-(Formamido)-N1-(5'-phosphoribosyl)acetamidine => Aminoimidazole ribotide. ATP + 2-(Formamido)-N1-(5'-phosphoribosyl)acetamidine <=> ADP + Orthophosphate + Aminoimidazole ribotide (R04208, EC 6.3.3.1). Catalysed by phosphoribosylformylglycinamidine cyclo-ligase: purM (PSE45_03470).
6. Aminoimidazole ribotide => 5-Carboxyamino-1-(5-phospho-D-ribosyl)imidazole. ATP + Aminoimidazole ribotide + HCO3- <=> ADP + Orthophosphate + 5-Carboxyamino-1-(5-phospho-D-ribosyl)imidazole (R07404, EC 6.3.4.18). Catalysed by 5-(carboxyamino)imidazole ribonucleotide synthase: purK (PSE45_03175).
7. 5-Carboxyamino-1-(5-phospho-D-ribosyl)imidazole <=> 1-(5-Phospho-D-ribosyl)-5-amino-4-imidazolecarboxylate (R07405, EC 5.4.99.18). Catalysed by 5-(carboxyamino)imidazole ribonucleotide mutase: purE (PSE45_03170).
8. 1-(5-Phospho-D-ribosyl)-5-amino-4-imidazolecarboxylate <=> 1-(5'-Phosphoribosyl)-5-amino-4-(N-succinocarboxamide)-imidazole. ATP + 1-(5-Phospho-D-ribosyl)-5-amino-4-imidazolecarboxylate + L-Aspartate <=> ADP + Orthophosphate + 1-(5'-Phosphoribosyl)-5-amino-4-(N-succinocarboxamide)-imidazole (R04591, EC 6.3.2.6). Catalysed by phosphoribosylaminoimidazole-succinocarboxamide synthase: PSE45_03445.
9. 1-(5'-Phosphoribosyl)-5-amino-4-(N-succinocarboxamide)-imidazole <=> 1-(5'-Phosphoribosyl)-5-amino-4-imidazolecarboxamide. 1-(5'-Phosphoribosyl)-5-amino-4-(N-succinocarboxamide)-imidazole <=> Fumarate + 1-(5'-Phosphoribosyl)-5-amino-4-imidazolecarboxamide (R04559, EC 4.3.2.2). Catalysed by adenylosuccinate lyase: purB (PSE45_03180).
10. 1-(5'-Phosphoribosyl)-5-amino-4-imidazolecarboxamide => 1-(5'-Phosphoribosyl)-5-formamido-4-imidazolecarboxamide. 10-Formyltetrahydrofolate + 1-(5'-Phosphoribosyl)-5-amino-4-imidazolecarboxamide <=> Tetrahydrofolate + 1-(5'-Phosphoribosyl)-5-formamido-4-imidazolecarboxamide (R04560, EC 2.1.2.3). Catalysed by phosphoribosylaminoimidazolecarboxamide formyltransferase / IMP cyclohydrolase: purH (PSE45_03490).
11. 1-(5'-Phosphoribosyl)-5-formamido-4-imidazolecarboxamide <=> IMP. IMP + H2O <=> 1-(5'-Phosphoribosyl)-5-formamido-4-imidazolecarboxamide (R01127, EC 3.5.4.10). Catalysed by phosphoribosylaminoimidazolecarboxamide formyltransferase / IMP cyclohydrolase: purH.

[Reaction sequence 2]
1. IMP => Xanthosine 5'-phosphate. IMP + NAD+ + H2O <=> Xanthosine 5'-phosphate + NADH + H+ (R01130, EC 1.1.1.205). Catalysed by IMP dehydrogenase: guaB (PSE45_00220), PSE45_03610.
2. Xanthosine 5'-phosphate => GMP. ATP + Xanthosine 5'-phosphate + Ammonia <=> AMP + Diphosphate + GMP (R01230, EC 6.3.5.2). Catalysed by GMP synthase (glutamine-hydrolysing): guaA (PSE45_03145). Alternatively: ATP + Xanthosine 5'-phosphate + L-Glutamine + H2O <=> AMP + Diphosphate + GMP + L-Glutamate (R01231, EC 6.3.5.2). Catalysed by GMP synthase (glutamine-hydrolysing): guaA.
3. GMP <=> GDP. ATP + GMP <=> ADP + GDP (R00332, EC 2.7.4.8). Catalysed by guanylate kinase: gmk (PSE45_17220).
4. GDP <=> GTP. ATP + GDP <=> ADP + GTP (R00330, EC 2.7.4.6). Catalysed by nucleoside-diphosphate kinase: ndk (PSE45_12230).

[Reaction sequence 3]
1. IMP => N6-(1,2-Dicarboxyethyl)-AMP. GTP + IMP + L-Aspartate <=> GDP + Orthophosphate + N6-(1,2-Dicarboxyethyl)-AMP (R01135, EC 6.3.4.4). Catalysed by adenylosuccinate synthase: PSE45_27945.
2. N6-(1,2-Dicarboxyethyl)-AMP => AMP. N6-(1,2-Dicarboxyethyl)-AMP <=> Fumarate + AMP (R01083, EC 4.3.2.2). Catalysed by adenylosuccinate lyase: purB.
3. AMP <=> ADP. ATP + AMP <=> 2 ADP (R00127, EC 2.7.4.3). Catalysed by adenylate kinase: PSE45_01510.
4. ADP <=> ATP. ATP + NDP <=> ADP + Nucleoside triphosphate (R00331, EC 2.7.4.6). Catalysed by nucleoside-diphosphate kinase: ndk.

[Reaction sequence 4]
1. ADP => dADP. dADP + Thioredoxin disulfide + H2O <=> Thioredoxin + ADP (R02017, EC 1.17.4.1). Catalysed by ribonucleoside-diphosphate reductase alpha chain: nrdE (PSE45_13700); ribonucleoside-diphosphate reductase beta chain: nrdF (PSE45_13705).
2. dADP <=> dATP. ATP + dADP <=> ADP + dATP (R01137, EC 2.7.4.6). Catalysed by nucleoside-diphosphate kinase: ndk.
3. New starting compound: GDP => dGDP. dGDP + Thioredoxin disulfide + H2O <=> GDP + Thioredoxin (R02019, EC 1.17.4.1). Catalysed by ribonucleoside-diphosphate reductase alpha chain: nrdE; ribonucleoside-diphosphate reductase beta chain: nrdF.
4. dGDP <=> dGTP. ATP + dGDP <=> ADP + dGTP (R01857, EC 2.7.4.6). Catalysed by nucleoside-diphosphate kinase: ndk.
5. New starting compound: CDP => dCDP. dCDP + Thioredoxin disulfide + H2O <=> Thioredoxin + CDP (R02024, EC 1.17.4.1). Catalysed by ribonucleoside-diphosphate reductase alpha chain: nrdE; ribonucleoside-diphosphate reductase beta chain: nrdF.
6. dCDP => dCTP. ATP + dCDP <=> ADP + dCTP (R02326, EC 2.7.4.6). Catalysed by nucleoside-diphosphate kinase: ndk.
7. New starting compound: UDP => dUDP. dUDP + Thioredoxin disulfide + H2O <=> Thioredoxin + UDP (R02018, EC 1.17.4.1). Catalysed by ribonucleoside-diphosphate reductase alpha chain: nrdE; ribonucleoside-diphosphate reductase beta chain: nrdF.
8. dUDP => dUTP. ATP + dUDP <=> ADP + dUTP (R02331, EC 2.7.4.6). Catalysed by nucleoside-diphosphate kinase: ndk.

[Reaction sequence 5 (genes listed for only part of it)]
1. AMP => IMP. Reaction R00181. No gene is listed for this step.
2. IMP => Inosine. IMP + H2O <=> Inosine + Orthophosphate (R01126, EC 3.1.3.5). Catalysed by 5'/3'-nucleotidase: surE (PSE45_02285), surE (PSE45_18785); 5'-nucleotidase / UDP-sugar diphosphatase: PSE45_09050.
3. From the substrate of step 1: AMP => Adenosine. AMP + H2O <=> Adenosine + Orthophosphate (R00183, EC 3.1.3.5). Catalysed by 5'/3'-nucleotidase: surE; 5'-nucleotidase / UDP-sugar diphosphatase: PSE45_09050.
4. Adenosine => Inosine. Adenosine + H2O <=> Inosine + Ammonia (R01560, EC 3.5.4.4). Catalysed by purine-nucleoside/S-methyl-5'-thioadenosine phosphorylase / adenosine deaminase: pgeF (PSE45_17615).
5. Inosine <=> Hypoxanthine. Inosine + Orthophosphate <=> Hypoxanthine + alpha-D-Ribose 1-phosphate (R01863, EC 2.4.2.1). Catalysed by purine-nucleoside phosphorylase: PSE45_11790; purine-nucleoside phosphorylase: deoD (PSE45_14440), deoD (PSE45_21860); purine-nucleoside/S-methyl-5'-thioadenosine phosphorylase / adenosine deaminase: pgeF.
6. Hypoxanthine => Xanthine. Reaction R01768 or R01769. No gene is listed for this step.
7. Xanthine => Urate. Reaction R02103 or R02107. No gene is listed for this step.

[Reaction sequence 6 (genes listed for only part of it)]
1. GMP => Guanosine. GMP + H2O <=> Guanosine + Orthophosphate (R01227, EC 3.1.3.5). Catalysed by 5'/3'-nucleotidase: surE; 5'-nucleotidase / UDP-sugar diphosphatase: PSE45_09050.
2. Guanosine <=> Guanine. Guanosine + Orthophosphate <=> Guanine + alpha-D-Ribose 1-phosphate (R02147, EC 2.4.2.1). Catalysed by purine-nucleoside phosphorylase: PSE45_11790; purine-nucleoside phosphorylase: deoD; purine-nucleoside/S-methyl-5'-thioadenosine phosphorylase / adenosine deaminase: pgeF.
3. Guanine => Xanthine. Guanine + H2O <=> Xanthine + Ammonia (R01676, EC 3.5.4.3). Catalysed by guanine deaminase: PSE45_03210.
4. Xanthine => Urate. Reaction R02103 or R02107. No gene is listed for this step.

[Further reactions]
- (S)-Allantoin <=> Allantoate. (S)-Allantoin + H2O <=> Allantoate (R02425, EC 3.5.2.5). Catalysed by allantoinase: pyrC (PSE45_06410).
- D-Ribose 5-phosphate => 5-Phospho-alpha-D-ribose 1-diphosphate. ATP + D-Ribose 5-phosphate <=> AMP + 5-Phospho-alpha-D-ribose 1-diphosphate (R01049, EC 2.7.6.1). Catalysed by ribose-phosphate pyrophosphokinase: PSE45_00675.
- 1-(5'-Phosphoribosyl)-5-amino-4-imidazolecarboxamide <=> 5-Amino-4-imidazolecarboxyamide. 1-(5'-Phosphoribosyl)-5-amino-4-imidazolecarboxamide + Diphosphate <=> 5-Amino-4-imidazolecarboxyamide + 5-Phospho-alpha-D-ribose 1-diphosphate (R04378, EC 2.4.2.7). Catalysed by adenine phosphoribosyltransferase: PSE45_09415.
- Adenine => Hypoxanthine. Adenine + H2O <=> Hypoxanthine + Ammonia (R01244, EC 3.5.4.2). Catalysed by adenine deaminase: PSE45_03520, PSE45_07585, PSE45_26960.
- Hypoxanthine => IMP. IMP + Diphosphate <=> Hypoxanthine + 5-Phospho-alpha-D-ribose 1-diphosphate (R01132, EC 2.4.2.8). Catalysed by hypoxanthine phosphoribosyltransferase: hpt (PSE45_00795).
- Adenine <=> Deoxyadenosine. Deoxyadenosine + Orthophosphate <=> Adenine + 2-Deoxy-D-ribose 1-phosphate (R02557, EC 2.4.2.1). Catalysed by purine-nucleoside phosphorylase: PSE45_11790; purine-nucleoside phosphorylase: deoD.
- Deoxyadenosine => dAMP. ATP + Deoxyadenosine <=> ADP + dAMP (R02089, EC 2.7.1.76). Catalysed by deoxyadenosine/deoxycytidine kinase: PSE45_10500.
- dAMP <=> dADP. ATP + dAMP <=> ADP + dADP (R01547, EC 2.7.4.3). Catalysed by adenylate kinase: PSE45_01510.
- dAMP <=> Deoxyadenosine. dAMP + H2O <=> Deoxyadenosine + Orthophosphate (R02088, EC 3.1.3.5). Catalysed by 5'/3'-nucleotidase: surE; 5'-nucleotidase / UDP-sugar diphosphatase: PSE45_09050.
- Deoxyinosine <=> Hypoxanthine. Deoxyinosine + Orthophosphate <=> Hypoxanthine + 2-Deoxy-D-ribose 1-phosphate (R02748, EC 2.4.2.1). Catalysed by purine-nucleoside phosphorylase: PSE45_11790; purine-nucleoside phosphorylase: deoD.
- AMP <=> Adenine. AMP + Diphosphate <=> Adenine + 5-Phospho-alpha-D-ribose 1-diphosphate (R00190, EC 2.4.2.7). Catalysed by adenine phosphoribosyltransferase: PSE45_09415.
- Adenosine <=> Adenine. Adenosine + Orthophosphate <=> Adenine + alpha-D-Ribose 1-phosphate (R01561, EC 2.4.2.1). Catalysed by purine-nucleoside phosphorylase: PSE45_11790; purine-nucleoside phosphorylase: deoD; purine-nucleoside/S-methyl-5'-thioadenosine phosphorylase / adenosine deaminase: pgeF.
- Xanthine => Xanthosine 5'-phosphate. Xanthosine 5'-phosphate + Diphosphate <=> Xanthine + 5-Phospho-alpha-D-ribose 1-diphosphate (R02142, EC 2.4.2.22, 2.4.2.8). Catalysed by hypoxanthine phosphoribosyltransferase: hpt; xanthine phosphoribosyltransferase: PSE45_20635.
- Xanthosine 5'-phosphate => Xanthosine. Xanthosine 5'-phosphate + H2O <=> Xanthosine + Orthophosphate (R02719, EC 3.1.3.5). Catalysed by 5'/3'-nucleotidase: surE; 5'-nucleotidase / UDP-sugar diphosphatase: PSE45_09050.
- Xanthosine <=> Xanthine. Xanthosine + Orthophosphate <=> Xanthine + alpha-D-Ribose 1-phosphate (R02297, EC 2.4.2.1). Catalysed by purine-nucleoside phosphorylase: PSE45_11790; purine-nucleoside phosphorylase: deoD.
- (S)-Allantoin <=> (R)(-)-Allantoin (R03925, EC 5.1.99.3). Catalysed by allantoin racemase: PSE45_24195.
- Carbamoyl phosphate => HCO3- + Ammonia. ATP + Ammonia + HCO3- <=> ADP + Carbamoyl phosphate + H2O (R00150, EC 2.7.2.2). Catalysed by carbamate kinase: arcC (PSE45_21125).
- P1,P4-Bis(5'-adenosyl)tetraphosphate => ADP. P1,P4-Bis(5'-adenosyl)tetraphosphate + H2O <=> 2 ADP (R00125, EC 3.6.1.41). Catalysed by bis(5'-nucleosyl)-tetraphosphatase (symmetrical): yqeK (PSE45_09845).
- ATP => 3',5'-Cyclic AMP. ATP <=> 3',5'-Cyclic AMP + Diphosphate (R00089, EC 4.6.1.1). Catalysed by adenylate cyclase: PSE45_27475.
- Guanine => GMP. GMP + Diphosphate <=> Guanine + 5-Phospho-alpha-D-ribose 1-diphosphate (R01229, EC 2.4.2.22, 2.4.2.8). Catalysed by hypoxanthine phosphoribosyltransferase: hpt; xanthine phosphoribosyltransferase: PSE45_20635.
- dGTP => dGMP. dGTP + H2O <=> dGMP + Diphosphate (R01855, EC 3.6.1.-). Catalysed by XTP/dITP diphosphohydrolase: PSE45_08955.
- dGMP <=> Deoxyguanosine. dGMP + H2O <=> Deoxyguanosine + Orthophosphate (R01968, EC 3.1.3.5). Catalysed by 5'/3'-nucleotidase: surE; 5'-nucleotidase / UDP-sugar diphosphatase: PSE45_09050.
- Deoxyguanosine <=> dGMP. ATP + Deoxyguanosine <=> ADP + dGMP (R01967, EC 2.7.1.113). Catalysed by deoxyguanosine kinase: PSE45_10495.
- dGMP <=> dGDP. ATP + dGMP <=> ADP + dGDP (R02090, EC 2.7.4.8). Catalysed by guanylate kinase: gmk.
- N6-Succino-2-amino-2'-deoxyadenylate => dZMP. N6-Succino-2-amino-2'-deoxyadenylate <=> dZMP + Fumarate (R12851, EC 4.3.2.2). Catalysed by adenylosuccinate lyase: purB.
- dZMP => dZDP. dZMP + ATP <=> dZDP + ADP (R12852, EC 2.7.4.8). Catalysed by guanylate kinase: gmk.
- dZDP => dZTP. dZDP + ATP <=> dZTP + ADP (R12853, EC 2.7.4.6). Catalysed by nucleoside-diphosphate kinase: ndk.
- Deoxyguanosine <=> Guanine. Deoxyguanosine + Orthophosphate <=> Guanine + 2-Deoxy-D-ribose 1-phosphate (R01969, EC 2.4.2.1). Catalysed by purine-nucleoside phosphorylase: PSE45_11790; purine-nucleoside phosphorylase: deoD.
- dGTP => Deoxyguanosine. dGTP + H2O <=> Deoxyguanosine + Triphosphate (R01856, EC 3.1.5.1). Catalysed by dGTPase: dgt (PSE45_06120).
- GTP => Guanosine 3'-diphosphate 5'-triphosphate. ATP + GTP <=> AMP + Guanosine 3'-diphosphate 5'-triphosphate (R00429, EC 2.7.6.5). Catalysed by GTP diphosphokinase / guanosine-3',5'-bis(diphosphate) 3'-diphosphatase: PSE45_09420; GTP pyrophosphokinase: PSE45_14420, PSE45_20430.
- Guanosine 3'-diphosphate 5'-triphosphate <=> Guanosine 3',5'-bis(diphosphate). Guanosine 3'-diphosphate 5'-triphosphate + H2O <=> Guanosine 3',5'-bis(diphosphate) + Orthophosphate (R03409, EC 3.6.1.11, 3.6.1.40). Catalysed by exopolyphosphatase / guanosine-5'-triphosphate,3'-diphosphate pyrophosphatase: ppx (PSE45_05645).
- Guanosine 3',5'-bis(diphosphate) <=> GDP. Guanosine 3',5'-bis(diphosphate) + H2O <=> GDP + Diphosphate (R00336, EC 3.1.7.2). Catalysed by GTP diphosphokinase / guanosine-3',5'-bis(diphosphate) 3'-diphosphatase: PSE45_09420.
- GTP => 3',5'-Cyclic GMP. GTP <=> 3',5'-Cyclic GMP + Diphosphate (R00434, EC 4.6.1.1). Catalysed by adenylate cyclase: PSE45_27475.
- ITP => IDP. ITP + H2O <=> IDP + Orthophosphate (R00719, EC 3.6.1.73). Catalysed by inosine/xanthosine triphosphatase: PSE45_19310.
- IDP <=> ITP. ATP + IDP <=> ADP + ITP (R00722, EC 2.7.4.6). Catalysed by nucleoside-diphosphate kinase: ndk.
- ITP => IMP. ITP + H2O <=> IMP + Diphosphate (R00720, EC 3.6.1.66). Catalysed by XTP/dITP diphosphohydrolase: PSE45_08955.
- ADP-ribose => D-Ribose 5-phosphate. ADP-ribose + H2O <=> AMP + D-Ribose 5-phosphate (R01054, EC 3.6.1.13, 3.6.1.-). Catalysed by ADP-ribose diphosphatase: PSE45_11750.
- alpha-D-Ribose 1-phosphate <=> D-Ribose 5-phosphate (R01057, EC 5.4.2.2, 5.4.2.7). Catalysed by phosphoglucomutase: PSE45_08700; phosphopentomutase: deoB (PSE45_11785).
- XTP => Xanthosine 5'-phosphate. XTP + H2O <=> Xanthosine 5'-phosphate + Diphosphate (R02720, EC 3.6.1.66). Catalysed by XTP/dITP diphosphohydrolase: PSE45_08955.
- dIDP <=> dITP. ATP + dIDP <=> ADP + dITP (R03530, EC 2.7.4.6). Catalysed by nucleoside-diphosphate kinase: ndk.
- dITP => 2'-Deoxyinosine 5'-phosphate. dITP + H2O <=> 2'-Deoxyinosine 5'-phosphate + Diphosphate (R03531, EC 3.6.1.66). Catalysed by XTP/dITP diphosphohydrolase: PSE45_08955.
- 2',3'-Cyclic AMP => 3'-AMP. 2',3'-Cyclic AMP + H2O <=> 3'-AMP (R03537, EC 3.1.4.16). Catalysed by 2',3'-cyclic-nucleotide 2'-phosphodiesterase / 3'-nucleotidase: PSE45_09310, PSE45_26895, PSE45_27395; 2',3'-cyclic-nucleotide 2'-phosphodiesterase: PSE45_16000.
- 3'-AMP => Adenosine. 3'-AMP + H2O <=> Adenosine + Orthophosphate (R01562, EC 3.1.3.6). Catalysed by 2',3'-cyclic-nucleotide 2'-phosphodiesterase / 3'-nucleotidase: PSE45_09310, PSE45_26895, PSE45_27395; 5'/3'-nucleotidase: surE.
- 2',3'-Cyclic GMP => Guanosine 3'-phosphate. 2',3'-Cyclic GMP + H2O <=> Guanosine 3'-phosphate (R05135, EC 3.1.4.16). Catalysed by 2',3'-cyclic-nucleotide 2'-phosphodiesterase / 3'-nucleotidase: PSE45_09310, PSE45_26895, PSE45_27395; 2',3'-cyclic-nucleotide 2'-phosphodiesterase: PSE45_16000.
- Guanosine 3'-phosphate => Guanosine. Guanosine 3'-phosphate + H2O <=> Guanosine + Orthophosphate (R02148, EC 3.1.3.6). Catalysed by 2',3'-cyclic-nucleotide 2'-phosphodiesterase / 3'-nucleotidase: PSE45_09310, PSE45_26895, PSE45_27395; 5'/3'-nucleotidase: surE.
- Sulfate => Adenylyl sulfate. ATP + Sulfate <=> Diphosphate + Adenylyl sulfate (R00529, EC 2.7.7.4). Catalysed by sulfate adenylyltransferase: sat (PSE45_08050), sat (PSE45_19985).
- Adenylyl sulfate => 3'-Phosphoadenylyl sulfate. ATP + Adenylyl sulfate <=> ADP + 3'-Phosphoadenylyl sulfate (R00509, EC 2.7.1.25). Catalysed by adenylylsulfate kinase: cysC (PSE45_19980).

This pathway is Purine metabolism - Brevibacillus parabrevis.
KEGG pathway bpab00230
Class: Metabolism > Nucleotide metabolism

[Modules complete in this genome]
- De novo purine biosynthesis, PRPP + glutamine => IMP (M00048)
- Adenine ribonucleotide biosynthesis, IMP => ADP,ATP (M00049)
- Guanine ribonucleotide biosynthesis, IMP => GDP,GTP (M00050)
- Deoxyribonucleotide biosynthesis, ADP/GDP/CDP/UDP => dATP/dGTP/dCTP/dUTP (M00053)
- PRPP biosynthesis, ribose-5P => PRPP (M00005)
